Organism: Oceanococcus atlanticus. Proteins placed by automatic annotation (unreviewed entries).

Sub-pathway: AMP from ADP
Step 1 of 1: adenylate kinase (EC 2.7.4.3). Genes: adk (ATO7_04825, A0A1Y1SHN4)
  AMP + ATP = 2 ADP [RHEA:12973]

Pathway: AMP biosynthesis via salvage pathway (purine metabolism) in Oceanococcus atlanticus.
